D-tagatose 6-phosphate degradation in Dolosicoccus paucivorans

Class: Carbohydrate metabolism. Proteins placed by automatic annotation (unreviewed entries).

Sub-pathway: D-glyceraldehyde 3-phosphate and glycerone phosphate from D-tagatose 6-phosphate
Step 1 of 2: tagatose-6-phosphate kinase (EC 2.7.1.144). Genes: pfkB (CJ205_07695, A0A2N6SL57)
  D-tagatofuranose 6-phosphate + ATP = D-tagatofuranose 1,6-bisphosphate + ADP + H(+) [RHEA:12420]
